XMP biosynthesis via de novo pathway in Marinobacter psychrophilus

Class: Purine metabolism. Proteins placed by automatic annotation (unreviewed entries).

Sub-pathway: XMP from IMP
Step 1 of 1: IMP dehydrogenase (EC 1.1.1.205). Genes: guaB (ABA45_10995, A0A0H4I1K1)
  IMP + NAD(+) + H2O = XMP + NADH + H(+) [RHEA:11708]
